# Protein biosynthesis > aminoacyl-tRNA synthetase activities > phenylalanine-tRNA ligase

Organism: Allium sativum
Source: MapMan bin assignment (PLAZA 5.0)

Genes assigned to this bin (1):
- Asa2G02726

Identifier: 17.2.15
Parent bin: Protein biosynthesis > aminoacyl-tRNA synthetase activities
